A KEGG organism pathway
Organism: Pseudoalteromonas xiamenensis (Prokaryotes > Bacteria > other Gammaproteobacteria > Pseudoalteromonas)
Derived from the reference map by orthology, which does not show that the pathway is active here.

Genes:
* J5O05_07400: D-alanine--D-alanine ligase [K01921; EC 6.3.2.4]
* murF (J5O05_07430): UDP-N-acetylmuramoyl-tripeptide--D-alanyl-D-alanine ligase [K01929; EC 6.3.2.10]
* mraY (J5O05_07425): phospho-N-acetylmuramoyl-pentapeptide-transferase [K01000; EC 2.7.8.13]
* murG (J5O05_07410): undecaprenyldiphospho-muramoylpentapeptide beta-N-acetylglucosaminyltransferase [K02563; EC 2.4.1.227]

This pathway is Vancomycin resistance - Pseudoalteromonas xiamenensis.
KEGG pathway pxi01502
Class: Human Diseases > Drug resistance: antimicrobial
